One subsystem of EMBL GEMs Ruegeria conchae TW15, a genome-scale metabolic model of Ruegeria conchae TW15: 10 reactions and 17 genes.
The model file names no subsystems; reactions are grouped by the subsystem or pathway that their identifiers have in BiGG, VMH, KEGG or MetaCyc, so a group may be only a fragment of its pathway.

reaction | equation | compartment | EC | gene rule | PMID
Alanyl aminopeptidase (cys-gly) | Cys-Gly + H2O -> L-Cysteine + Glycine | cytosol | 3.4.13.18 | WP_010440430.1 or WP_010442818.1 or WP_010442917.1 | -
Cysteine Desulfhydrase | L-Cysteine + H2O -> Hydrogen sulfide + Ammonium + Pyruvate | cytosol | 4.4.1.8 | WP_010440686.1 | -
Cysteine synthase | O-Acetyl-L-serine + Hydrogen sulfide -> Acetate + L-Cysteine + H+ | cytosol | 2.5.1.65 | WP_010439425.1 or WP_010439636.1 | -
Sulfate adenyltransferase | ATP + GTP + H2O + Sulfate -> Adenosine 5'-phosphosulfate + GDP + Phosphate + Diphosphate | cytosol | 2.7.7.4 | WP_010441214.1 | -
Adenylyl-sulfate kinase | Adenosine 5'-phosphosulfate + ATP -> ADP + H+ + 3'-Phosphoadenylyl sulfate | cytosol | 2.7.1.25 | - | -
Phosphoadenylyl-sulfate reductase (thioredoxin) | 3'-Phosphoadenylyl sulfate + Reduced thioredoxin -> 2 H+ + Adenosine 3',5'-bisphosphate + Sulfite + Oxidized thioredoxin | cytosol | 1.8.4.8 | WP_010439747.1 or WP_010440813.1 or WP_010442999.1 | -
3',5'-bisphosphate nucleotidase | H2O + Adenosine 3',5'-bisphosphate -> AMP + Phosphate | cytosol | 3.1.3.7 | WP_010440388.1 or WP_010440776.1 or WP_010442942.1 | -
Phosphoadenylyl-sulfate reductase (glutaredoxin) | Glutaredoxin (reduced) + 3'-Phosphoadenylyl sulfate -> Glutaredoxin (oxidized) + 2 H+ + Adenosine 3',5'-bisphosphate + Sulfite | cytosol | 1.8.4.8 | WP_010442524.1 | -
Serine O-acetyltransferase | Acetyl-CoA + L-Serine <-> O-Acetyl-L-serine + CoA | cytosol | 2.3.1.30 | WP_010442117.1 or WP_010442202.1 | -
O-acetyl-L-serine sulfhydrylase | O-Acetyl-L-serine + Thiosulfate -> Acetate + S-Sulfo-L-cysteine | cytosol | 2.5.1.47 | WP_010442492.1 | -

Subsystem: Cysteine Metabolism